Pathway: Streptomycin biosynthesis - Streptomyces flavusporus
KEGG pathway sflu00521
Organism: Streptomyces flavusporus (Prokaryotes > Bacteria > Actinomycetota > Streptomyces)
Derived from the reference map by orthology, which does not show that the pathway is active here.
Only part of this genome's gene assignments is listed here.
Class: Metabolism > Biosynthesis of other secondary metabolites

[dTDP-L-Rha biosynthesis, Glc-1P => dTDP-L-Rha (module M00793, complete in this genome)]
1. D-Glucose 1-phosphate => dTDP-glucose. Reaction R02328.
2. dTDP-glucose => dTDP-4-oxo-6-deoxy-D-glucose. Reaction R06513.
3. dTDP-4-oxo-6-deoxy-D-glucose <=> dTDP-4-dehydro-beta-L-rhamnose (R06514, EC 5.1.3.13). Catalysed by dTDP-4-dehydrorhamnose 3,5-epimerase: rfbC (ACKTSN_02995).
4. dTDP-4-dehydro-beta-L-rhamnose => dTDP-L-rhamnose. dTDP-L-rhamnose + NADP+ <=> dTDP-4-dehydro-beta-L-rhamnose + NADPH + H+ (R02777, EC 1.1.1.133). Catalysed by dTDP-4-dehydrorhamnose reductase: rfbD (ACKTSN_03005).

[Further reactions]
D-Glucose 1-phosphate <=> D-Glucose 6-phosphate (R08639, EC 5.4.2.2). Catalysed by phosphoglucomutase: pgm (ACKTSN_44990).

[Modules complete in this genome]
dTDP-L-Rha biosynthesis, Glc-1P => dTDP-L-Rha (M00793)
